Peptidoglycan biosynthesis in Candidatus Sneabacter namystus

Class: Cell wall biogenesis. Proteins placed by automatic annotation (unreviewed entries).

Member: D-alanine--D-alanine ligase (EC 6.3.2.4). Genes: ddl (FZC37_00895, A0A5C0UH76)
  2 D-alanine + ATP = D-alanyl-D-alanine + ADP + phosphate + H(+) [RHEA:11224]
Member: UDP-N-acetylmuramate dehydrogenase (EC 1.3.1.98). Genes: murB (FZC37_02130, A0A5C0UHZ8)
  UDP-N-acetyl-alpha-D-muramate + NADP(+) = UDP-N-acetyl-3-O-(1-carboxyvinyl)-alpha-D-glucosamine + NADPH + H(+) [RHEA:12248]
Member: UDP-N-acetylmuramoyl-L-alanine--D-glutamate ligase (EC 6.3.2.9). Genes: murD (FZC37_02840, A0A5C0UJW8)
  UDP-N-acetyl-alpha-D-muramoyl-L-alanine + D-glutamate + ATP = UDP-N-acetyl-alpha-D-muramoyl-L-alanyl-D-glutamate + ADP + phosphate + H(+) [RHEA:16429]
Member: UDP-N-acetylglucosamine 1-carboxyvinyltransferase (EC 2.5.1.7). Genes: murA (FZC37_01185, A0A5C0UIW1)
  phosphoenolpyruvate + UDP-N-acetyl-alpha-D-glucosamine = UDP-N-acetyl-3-O-(1-carboxyvinyl)-alpha-D-glucosamine + phosphate [RHEA:18681]
Member: UDP-N-acetylmuramate--L-alanine ligase (EC 6.3.2.8). Genes: murC (FZC37_01215, A0A5C0UIF0)
  UDP-N-acetyl-alpha-D-muramate + L-alanine + ATP = UDP-N-acetyl-alpha-D-muramoyl-L-alanine + ADP + phosphate + H(+) [RHEA:23372]
Member: UDP-N-acetylmuramoyl-L-alanyl-D-glutamate--2,6-diaminopimelate ligase (EC 6.3.2.13). Genes: murE (FZC37_02055, A0A5C0UHQ5)
  UDP-N-acetyl-alpha-D-muramoyl-L-alanyl-D-glutamate + meso-2,6-diaminopimelate + ATP = UDP-N-acetyl-alpha-D-muramoyl-L-alanyl-gamma-D-glutamyl-meso-2,6-diaminopimelate + ADP + phosphate + H(+) [RHEA:23676]
Member: peptidoglycan glycosyltransferase (EC 2.4.99.28). Genes: FZC37_00480 (A0A5C0UI33)
  [GlcNAc-(1->4)-Mur2Ac(oyl-L-Ala-gamma-D-Glu-L-Lys-D-Ala-D-Ala)](n)-di-trans,octa-cis-undecaprenyl diphosphate + beta-D-GlcNAc-(1->4)-Mur2Ac(oyl-L-Ala-gamma-D-Glu-L-Lys-D-Ala-D-Ala)-di-trans,octa-cis-undecaprenyl diphosphate = [GlcNAc-(1->4)-Mur2Ac(oyl-L-Ala-gamma-D-Glu-L-Lys-D-Ala-D-Ala)](n+1)-di-trans,octa-cis-undecaprenyl diphosphate + di-trans,octa-cis-undecaprenyl diphosphate + H(+) [RHEA:23708]
Member: phospho-N-acetylmuramoyl-pentapeptide-transferase (EC 2.7.8.13). Genes: mraY (FZC37_01915, A0A5C0UJ99)
  UDP-N-acetyl-alpha-D-muramoyl-L-alanyl-gamma-D-glutamyl-meso-2,6-diaminopimeloyl-D-alanyl-D-alanine + di-trans,octa-cis-undecaprenyl phosphate = di-trans,octa-cis-undecaprenyl diphospho-N-acetyl-alpha-D-muramoyl-L-alanyl-D-glutamyl-meso-2,6-diaminopimeloyl-D-alanyl-D-alanine + UMP [RHEA:28386]
Member: undecaprenyldiphospho-muramoylpentapeptide beta-N-acetylglucosaminyltransferase (EC 2.4.1.227). Genes: murG (FZC37_00575, A0A5C0UI37)
  di-trans,octa-cis-undecaprenyl diphospho-N-acetyl-alpha-D-muramoyl-L-alanyl-D-glutamyl-meso-2,6-diaminopimeloyl-D-alanyl-D-alanine + UDP-N-acetyl-alpha-D-glucosamine = di-trans,octa-cis-undecaprenyl diphospho-[N-acetyl-alpha-D-glucosaminyl-(1->4)]-N-acetyl-alpha-D-muramoyl-L-alanyl-D-glutamyl-meso-2,6-diaminopimeloyl-D-alanyl-D-alanine + UDP + H(+) [RHEA:31227]
Other members. Genes: murJ (FZC37_01025, A0A5C0UIS7)
